DNA replication - Kribbella qitaiheensis
KEGG pathway kqi03030
Organism: Kribbella qitaiheensis (Prokaryotes > Bacteria > Actinomycetota > Kribbella)
The steps and any description are KEGG's general ones. This genome's genes are matched to them by orthology.
Class: Genetic Information Processing > Replication and repair

## Genes
  F1D05_34420: DEDD exonuclease domain-containing protein [K02342; EC 2.7.7.7]
  F1D05_37815: DNA polymerase III subunit epsilon [K02342; EC 2.7.7.7]
  dnaE (F1D05_34995): DNA polymerase III subunit alpha [K02337; EC 2.7.7.7]
  F1D05_22740: DNA polymerase III subunit gamma and tau [K02343; EC 2.7.7.7]
  F1D05_23595: DNA polymerase III subunit delta' [K02341; EC 2.7.7.7]
  holA (F1D05_31850): DNA polymerase III subunit delta [K02340; EC 2.7.7.7]
  dnaN (F1D05_04290): DNA polymerase III subunit beta [K02338; EC 2.7.7.7]
  F1D05_20610: DNA polymerase III subunit beta [K02338; EC 2.7.7.7]
  dnaB (F1D05_20055): replicative DNA helicase [K02314; EC 5.6.2.3]
  F1D05_09950: single-stranded DNA-binding protein [K03111]
  F1D05_20155: single-stranded DNA-binding protein [K03111]
  ssb (F1D05_30665): single-stranded DNA-binding protein [K03111]
  F1D05_33470: single-stranded DNA-binding protein [K03111]
  F1D05_33100: bifunctional RNase H/acid phosphatase [K22316; EC 3.1.26.4, 3.1.3.73]
  F1D05_06075: ribonuclease HII [K03470; EC 3.1.26.4]
  ligA (F1D05_02105): NAD-dependent DNA ligase LigA [K01972; EC 6.5.1.2]
  ligA (F1D05_06905): NAD-dependent DNA ligase LigA [K01972; EC 6.5.1.2]
